# Fatty acid elongation - Malus sylvestris (European crab apple)
KEGG pathway msyl00062
Organism: Malus sylvestris (European crab apple) (Eukaryotes > Plants > Eudicots > Rose family)
Genes are placed on KEGG's reference pathway by orthology. The organism may not use every step.
Class: Metabolism > Lipid metabolism

## Reactions
trans-2,3-Dehydroacyl-CoA => Acyl-CoA. Acyl-CoA + NADP+ <=> trans-2,3-Dehydroacyl-CoA + NADPH + H+ (R07162, EC 1.3.1.38). Catalysed by mitochondrial enoyl-[acyl-carrier protein] reductase / trans-2-enoyl-CoA reductase: LOC126616690 (126616690).
trans-Hex-2-enoyl-CoA => Hexanoyl-CoA. trans-Hex-2-enoyl-CoA + NADPH + H+ <=> Hexanoyl-CoA + NADP+ (R06985, EC 1.3.1.38). Catalysed by mitochondrial enoyl-[acyl-carrier protein] reductase / trans-2-enoyl-CoA reductase: LOC126616690.
trans-Oct-2-enoyl-CoA => Octanoyl-CoA. Octanoyl-CoA + NADP+ <=> trans-Oct-2-enoyl-CoA + NADPH + H+ (R03776, EC 1.3.1.38). Catalysed by mitochondrial enoyl-[acyl-carrier protein] reductase / trans-2-enoyl-CoA reductase: LOC126616690.
trans-Dec-2-enoyl-CoA => Decanoyl-CoA. Decanoyl-CoA + NADP+ <=> trans-Dec-2-enoyl-CoA + NADPH + H+ (R04753, EC 1.3.1.38). Catalysed by mitochondrial enoyl-[acyl-carrier protein] reductase / trans-2-enoyl-CoA reductase: LOC126616690.
2-trans-Dodecenoyl-CoA => Lauroyl-CoA. Lauroyl-CoA + NADP+ <=> 2-trans-Dodecenoyl-CoA + NADPH + H+ (R03856, EC 1.3.1.38). Catalysed by mitochondrial enoyl-[acyl-carrier protein] reductase / trans-2-enoyl-CoA reductase: LOC126616690.
trans-Tetradec-2-enoyl-CoA => Tetradecanoyl-CoA. Tetradecanoyl-CoA + NADP+ <=> trans-Tetradec-2-enoyl-CoA + NADPH + H+ (R03989, EC 1.3.1.38). Catalysed by mitochondrial enoyl-[acyl-carrier protein] reductase / trans-2-enoyl-CoA reductase: LOC126616690.
trans-Hexadec-2-enoyl-CoA => Palmitoyl-CoA. Palmitoyl-CoA + NADP+ <=> trans-Hexadec-2-enoyl-CoA + NADPH + H+ (R01278, EC 1.3.1.38). Catalysed by mitochondrial enoyl-[acyl-carrier protein] reductase / trans-2-enoyl-CoA reductase: LOC126616690.
Palmitoyl-CoA => Hexadecanoic acid. Palmitoyl-CoA + H2O <=> CoA + Hexadecanoic acid (R01274, EC 3.1.2.2, 3.1.2.22). Catalysed by acyl-coenzyme A thioesterase 1/2/4: 126631706; palmitoyl-protein thioesterase: LOC126618084 (126618084), LOC126629695 (126629695).
Malonyl-CoA + Very-long-chain acyl-CoA => Very-long-chain 3-oxoacyl-CoA. Very-long-chain acyl-CoA + Malonyl-CoA <=> Very-long-chain 3-oxoacyl-CoA + CO2 + CoA (R10825, EC 2.3.1.199). Catalysed by 3-ketoacyl-CoA synthase: 126588477, 126603035, 126605766, 126605886, 126622537, 126627701, 126629462, 126629464, 126629795, 126631754, KCS4 (126633560).
Very-long-chain 3-oxoacyl-CoA => Very-long-chain (3R)-3-hydroxyacyl-CoA. Very-long-chain (3R)-3-hydroxyacyl-CoA + NADP+ <=> Very-long-chain 3-oxoacyl-CoA + NADPH + H+ (R10826, EC 1.1.1.330). Catalysed by 17beta-estradiol 17-dehydrogenase / very-long-chain 3-oxoacyl-CoA reductase: 126597273.
Long-chain acyl-CoA => Long-chain fatty acid. Long-chain acyl-CoA + H2O <=> Long-chain fatty acid + CoA (R09450, EC 3.1.2.2). Catalysed by acyl-coenzyme A thioesterase 1/2/4: 126631706.
